Chromatin organisation > post-translational histone modification > histone methylation > arginine methylation > TDRD3-TOP3B methyl-arginine reader complex > topoisomerase component TOP3b
Cucumis sativus, MapMan bin assignment (MapMan store resource 536)

Identifier: 12.3.1.2.3.2
Parent bin: Chromatin organisation > post-translational histone modification > histone methylation > arginine methylation > TDRD3-TOP3B methyl-arginine reader complex

Genes assigned to this bin (1):
- csav3_3g015890
